Multi-process regulation > UPR (Unfolded Protein Response) signalling > IRE1-bZIP60 pathway
Anthoceros agrestis, MapMan bin assignment (PLAZA 5.0)

Identifier: 27.11.1
Parent bin: Multi-process regulation > UPR (Unfolded Protein Response) signalling
Child terms with annotated genes: Multi-process regulation > UPR (Unfolded Protein Response) signalling > IRE1-bZIP60 pathway > bifunctional protein kinase and ribonuclease (IRE1) (1); Multi-process regulation > UPR (Unfolded Protein Response) signalling > IRE1-bZIP60 pathway > transcription factor (bZIP60) (1); Multi-process regulation > UPR (Unfolded Protein Response) signalling > IRE1-bZIP60 pathway > regulatory mediator (SVB) (2)

Multi-process regulation > UPR (Unfolded Protein Response) signalling > IRE1-bZIP60 pathway > bifunctional protein kinase and ribonuclease (IRE1) (1):
- AagrBONN_evm.TU.Sc2ySwM_344.1056

Multi-process regulation > UPR (Unfolded Protein Response) signalling > IRE1-bZIP60 pathway > transcription factor (bZIP60) (1):
AagrBONN_evm.TU.Sc2ySwM_228.1662

Multi-process regulation > UPR (Unfolded Protein Response) signalling > IRE1-bZIP60 pathway > regulatory mediator (SVB) (2):
AagrBONN_evm.TU.Sc2ySwM_117.2547, AagrBONN_evm.TU.Sc2ySwM_117.3642
